LPS lipid A biosynthesis in Vagococcus vulneris

Class: Bacterial outer membrane biogenesis. Proteins placed by automatic annotation (unreviewed entries).

Member: UDP-N-acetylglucosamine diphosphorylase (EC 2.7.7.23); glucosamine-1-phosphate N-acetyltransferase (EC 2.3.1.157). Genes: glmU (CBF37_09580, A0A429ZVB1)
  N-acetyl-alpha-D-glucosamine 1-phosphate + UTP + H(+) = UDP-N-acetyl-alpha-D-glucosamine + diphosphate [RHEA:13509]
  alpha-D-glucosamine 1-phosphate + acetyl-CoA = N-acetyl-alpha-D-glucosamine 1-phosphate + CoA + H(+) [RHEA:13725]
